One carbon pool by folate - Saccharolobus solfataricus P2
KEGG pathway sso00670
Organism: Saccharolobus solfataricus P2 (Prokaryotes > Archaea > Thermoproteota > Saccharolobus)
Genes are placed on KEGG's reference pathway by orthology. The organism may not use every step.
Class: Metabolism > Metabolism of cofactors and vitamins

[Methionine degradation (module M00035, partly present)]
(1) L-Methionine => S-Adenosyl-L-methionine. Orthophosphate + Diphosphate + S-Adenosyl-L-methionine <=> ATP + L-Methionine + H2O (R00177, EC 2.5.1.6). Catalysed by S-adenosylmethionine synthetase: maT (SSO0199).
(2) S-Adenosyl-L-methionine => S-Adenosyl-L-homocysteine. S-Adenosyl-L-methionine + DNA cytosine <=> S-Adenosyl-L-homocysteine + 5-Methylcytosine in DNA (R04858, EC 2.1.1.37). Catalysed by DNA (cytosine-5)-methyltransferase 1: SSO0265.
(3) S-Adenosyl-L-homocysteine => L-Homocysteine. S-Adenosyl-L-homocysteine + H2O <=> Adenosine + L-Homocysteine (R00192, EC 3.13.2.1). Catalysed by adenosylhomocysteinase: ahcY (SSO0755).
(4) L-Serine + L-Homocysteine => L-Cystathionine. Reaction R01290. No gene is listed for this step.

[Further reactions]
- Tetrahydrofolate <=> 5,10-Methylenetetrahydrofolate. 5,10-Methylenetetrahydrofolate + Glycine + H2O <=> Tetrahydrofolate + L-Serine (R00945, EC 2.1.2.1). Catalysed by glycine hydroxymethyltransferase: glyA (SSO0530).
- Tetrahydrofolate <=> 5,10-Methylenetetrahydrofolate. [Protein]-S8-aminomethyldihydrolipoyllysine + Tetrahydrofolate <=> Dihydrolipoylprotein + 5,10-Methylenetetrahydrofolate + Ammonia (R04125, EC 2.1.2.10). Catalysed by glycine cleavage system T protein (aminomethyltransferase): SSO0919.
- 5,10-Methylenetetrahydrofolate <=> Tetrahydrofolate. 5,10-Methylenetetrahydrofolate + dUMP + NADPH + H+ <=> Tetrahydrofolate + dTMP + NADP+ (R06613, EC 2.1.1.148). Catalysed by thymidylate synthase (FAD): SSO0321.
- 5,10-Methenyltetrahydrofolate => Folinic acid. Folinic acid <=> 5,10-Methenyltetrahydrofolate + H2O (R02300, EC 2.1.2.10). Catalysed by glycine cleavage system T protein (aminomethyltransferase): SSO0919.
- Folinic acid => 5,10-Methenyltetrahydrofolate. ATP + Folinic acid + H+ <=> ADP + Orthophosphate + 5,10-Methenyltetrahydrofolate (R02301, EC 6.3.3.2). Catalysed by 5-formyltetrahydrofolate cyclo-ligase: SSO0456.

[Other genes on the map]
- SSO0918: Glycine dehydrogenase subunit 1 [K00282; EC 1.4.4.2]
- SSO0917: Glycine dehydrogenase subunit 2 [K00283; EC 1.4.4.2]
- pdhD-1 (SSO1123): Dihydrolipoamide dehydrogenase (pdhD-1) [K00382; EC 1.8.1.4]
- pdhD-2 (SSO1524): Dihydrolipoamide dehydrogenase (pdhD-2) [K00382; EC 1.8.1.4]
- pdhD-3 (SSO1565): Dihydrolipoamide dehydrogenase (pdhD-3) [K00382; EC 1.8.1.4]
- pdhD-4 (SSO2559): Dihydrolipoamide dehydrogenase (pdhD-4) [K00382; EC 1.8.1.4]
- SSO0920: Glycine cleavage system protein H [K02437]
- SSO1061: Glycine cleavage system protein H [K02437]
- SSO1105: Glycine cleavage system protein H, hypothetical [K02437]

[Modules complete in this genome]
- Glycine cleavage system (M00621)
